DTTP biosynthesis in Sphingopyxis terrae subsp. ummariensis

Class: Pyrimidine metabolism. Proteins placed by automatic annotation (unreviewed entries).

Member: thymidylate synthase (EC 2.1.1.45). Genes: thyA (SAMN06295984_0095, A0A1Y6E6F5)
  dUMP + (6R)-5,10-methylene-5,6,7,8-tetrahydrofolate = 7,8-dihydrofolate + dTMP [RHEA:12104]
